GDP-L-fucose biosynthesis via de novo pathway in Simiduia agarivorans SA1 = DSM 21679

Class: Nucleotide-sugar biosynthesis. Proteins placed by automatic annotation (unreviewed entries).

Sub-pathway: GDP-L-fucose from GDP-alpha-D-mannose
Step 2 of 2: GDP-L-fucose synthase (EC 1.1.1.271). Genes: fcl (M5M_02670, K4KFP0)
  GDP-beta-L-fucose + NADP(+) = GDP-4-dehydro-alpha-D-rhamnose + NADPH + H(+) [RHEA:18885]
